Pathway: Folate transport and metabolism - Blastochloris viridis
KEGG pathway bvr04981
Organism: Blastochloris viridis (Prokaryotes > Bacteria > Alphaproteobacteria > Blastochloris)
Genes are placed on KEGG's reference pathway by orthology. The organism may not use every step.
Class: Organismal Systems > Digestive system

[Genes]
- BVIR_240: 5-formyltetrahydrofolate cyclo-ligase family protein [K01934; EC 6.3.3.2]
- BVIR_3050: Dihydrofolate reductase [K00287; EC 1.5.1.3]
- BVIR_2190: Serine hydroxymethyltransferase 1 [K00600; EC 2.1.2.1]
- BVIR_3053: Thymidylate synthase [K00560; EC 2.1.1.45]
- BVIR_386: Methionine synthase [K00548; EC 2.1.1.13]
